Gut microbiome atlas model msp_0851: Cyanoamino acid metabolism
Organism: unclassified Clostridiales Family XIII. Incertae Sedis (metagenomic species pangenome msp_0851)
5 reactions.
The model file names no subsystems; reactions are grouped by the subsystem or pathway that their identifiers have in BiGG, VMH, KEGG or MetaCyc, so a group may be only a fragment of its pathway.

reaction | equation | compartment | EC | gene rule | PMID
gamma-Amino-gamma-cyanobutanoate aminohydrolase | NH3 + L-Glutamate => 2 H2O + H+ + 4-Amino-4-cyanobutanoic acid | cytosol | 3.5.5.1 | - | -
amygdalin beta-glucosidase | H2O + (R)-Amygdalin => D-Glucose + (R)-Prunasin | cytosol | 3.2.1.117 | - | -
(R)-Prunasin beta-D-glucohydrolase | H2O + (R)-Prunasin => D-Glucose + Mandelonitrile | cytosol | 3.2.1.118 | - | -
alpha-Aminopropiononitrile aminohydrolase | NH3 + Alanine => 2 H2O + H+ + alpha-Aminopropiononitrile | cytosol | 3.5.5.1 | - | -
nitrilase | NH3 + L-Alanine => 2 H2O + H+ + alpha-Aminopropiononitrile | cytosol | 3.5.5.1 | - | -